Organism: Mesorhizobium sangaii. Proteins placed by automatic annotation (unreviewed entries).

Sub-pathway: CO(2) and NH(3) from urea (urease route)
Step 1 of 1: urease (EC 3.5.1.5). Genes: ureC (HNQ71_002742, A0A841P4B5), ureA (HNQ71_002748, A0A841P9A7), ureB (HNQ71_002745, A0A841PH30)
  urea + 2 H2O + H(+) = hydrogencarbonate + 2 NH4(+) [RHEA:20557]

Pathway: urea degradation (nitrogen metabolism) in Mesorhizobium sangaii.
